MapMan bin: Protein homeostasis > proteolysis > cysteine-type peptidase activities
Species: Hordeum vulgare
Database: MapMan bin assignment (PLAZA 5.0)
Identifier: 19.4.1
Parent bin: Protein homeostasis > proteolysis
Child terms with annotated genes: Protein homeostasis > proteolysis > cysteine-type peptidase activities > C1-class protease (Papain) (38); Protein homeostasis > proteolysis > cysteine-type peptidase activities > C2-class calcium-activated protease (Phytocalpain) (1); Protein homeostasis > proteolysis > cysteine-type peptidase activities > C13-class asparaginyl endopeptidase (Legumain) (7); Protein homeostasis > proteolysis > cysteine-type peptidase activities > C15-class pyrrolidone-carboxylate peptidase (1); Protein homeostasis > proteolysis > cysteine-type peptidase activities > C26-class gamma-glutamyl peptidase (3); Protein homeostasis > proteolysis > cysteine-type peptidase activities > C50-class protease separase (AESP) (1); Protein homeostasis > proteolysis > cysteine-type peptidase activities > C97-class peptidase (PPPDE) (9)

Protein homeostasis > proteolysis > cysteine-type peptidase activities > C1-class protease (Papain) (38):
Horvu_MOREX_1H01G381200 Horvu_MOREX_2H01G758600 Horvu_MOREX_2H01G055300 Horvu_MOREX_5H01G568700 Horvu_MOREX_2H01G398500 Horvu_MOREX_7H01G334800 Horvu_MOREX_7H01G262100 Horvu_MOREX_2H01G757700 Horvu_MOREX_Un01G109100 Horvu_MOREX_5H01G244100 Horvu_MOREX_2H01G055600 Horvu_MOREX_Un01G099500 Horvu_MOREX_4H01G038500 Horvu_MOREX_Un01G056800 Horvu_MOREX_2H01G249000 Horvu_MOREX_4H01G038000 Horvu_MOREX_4H01G064600 Horvu_MOREX_5H01G436400 Horvu_MOREX_4H01G082000 Horvu_MOREX_5H01G353600 Horvu_MOREX_4H01G064500 Horvu_MOREX_1H01G027100 Horvu_MOREX_5H01G489200 Horvu_MOREX_2H01G055500 Horvu_MOREX_6H01G532400
Horvu_MOREX_6H01G524300 Horvu_MOREX_4H01G064700 Horvu_MOREX_2H01G705500 Horvu_MOREX_2H01G060800 Horvu_MOREX_7H01G393400 Horvu_MOREX_6H01G205400 Horvu_MOREX_7H01G422800 Horvu_MOREX_6H01G524200 Horvu_MOREX_2H01G054200 Horvu_MOREX_1H01G484600 Horvu_MOREX_4H01G037900 Horvu_MOREX_3H01G544100 Horvu_MOREX_4H01G485500

Protein homeostasis > proteolysis > cysteine-type peptidase activities > C2-class calcium-activated protease (Phytocalpain) (1):
- Horvu_MOREX_6H01G421000

Protein homeostasis > proteolysis > cysteine-type peptidase activities > C13-class asparaginyl endopeptidase (Legumain) (7):
- Horvu_MOREX_2H01G560600
- Horvu_MOREX_2H01G561800
- Horvu_MOREX_2H01G561900
- Horvu_MOREX_3H01G289900
- Horvu_MOREX_3H01G710200
- Horvu_MOREX_5H01G380200
- Horvu_MOREX_6H01G361500

Protein homeostasis > proteolysis > cysteine-type peptidase activities > C15-class pyrrolidone-carboxylate peptidase (1):
Horvu_MOREX_2H01G174900

Protein homeostasis > proteolysis > cysteine-type peptidase activities > C26-class gamma-glutamyl peptidase (3):
Horvu_MOREX_4H01G027500, Horvu_MOREX_Un01G008500, Horvu_MOREX_6H01G198100

Protein homeostasis > proteolysis > cysteine-type peptidase activities > C50-class protease separase (AESP) (1):
- Horvu_MOREX_6H01G498700

Protein homeostasis > proteolysis > cysteine-type peptidase activities > C97-class peptidase (PPPDE) (9):
Horvu_MOREX_1H01G253900, Horvu_MOREX_1H01G312500, Horvu_MOREX_2H01G600400, Horvu_MOREX_4H01G403700, Horvu_MOREX_6H01G371200, Horvu_MOREX_6H01G570200, Horvu_MOREX_7H01G015100, Horvu_MOREX_7H01G513900, Horvu_MOREX_Un01G014500
